Pathway: Biosynthesis of enediyne antibiotics - Agromyces intestinalis
KEGG pathway ail01059
Organism: Agromyces intestinalis (Prokaryotes > Bacteria > Actinomycetota > Agromyces)
Projected from a reference pathway through KEGG orthologs, so not all of it need apply to this organism.
Only part of this genome's gene assignments is listed here.
Class: Metabolism > Metabolism of terpenoids and polyketides

[Reactions]
* Malonyl-CoA => 3-Hydroxyhexadeca-4,6,8,10,12,14-hexaenoyl-[acp]. 8 Malonyl-CoA + 7 NADPH + 7 H+ + Acyl-carrier protein <=> 3-Hydroxyhexadeca-4,6,8,10,12,14-hexaenoyl-[acp] + 8 CoA + 8 CO2 + 6 H2O + 7 NADP+ (R11435). Catalysed by enediyne polyketide synthase: FLP10_09560.
* 3-Hydroxyhexadeca-4,6,8,10,12,14-hexaenoyl-[acp] => 1,3,5,7,9,11,13-Pentadecaheptaene. 3-Hydroxyhexadeca-4,6,8,10,12,14-hexaenoyl-[acp] <=> 1,3,5,7,9,11,13-Pentadecaheptaene + CO2 + Acyl-carrier protein (R11436). Catalysed by enediyne core biosynthesis thioesterase: FLP10_09565.
